L-lysine biosynthesis via AAA pathway in Pseudocercospora musae

Class: Amino-acid biosynthesis. Proteins placed by automatic annotation (unreviewed entries).

Sub-pathway: L-alpha-aminoadipate from 2-oxoglutarate
Step 3 of 5: homoaconitate hydratase (EC 4.2.1.36). Genes: AC579_4012 (A0A139IIA4)
  (2R,3S)-homoisocitrate = cis-homoaconitate + H2O [RHEA:15485]

Sub-pathway: L-lysine from L-alpha-aminoadipate (fungal route)
Step 1 of 3: L-aminoadipate-semialdehyde dehydrogenase (EC 1.2.1.31); L-2-aminoadipate reductase (EC 1.2.1.95). Genes: AC579_10359 (A0A139ICS6)
  (S)-2-amino-6-oxohexanoate + NAD(+) + H2O = L-2-aminoadipate + NADH + 2 H(+) [RHEA:12308]
  (S)-2-amino-6-oxohexanoate + AMP + diphosphate + NADP(+) = L-2-aminoadipate + NADPH + ATP + H(+) [RHEA:46936]
  (S)-2-amino-6-oxohexanoate + NADP(+) + H2O = L-2-aminoadipate + NADPH + 2 H(+) [RHEA:12304]
Step 3 of 3: saccharopine dehydrogenase (NAD(+), L-lysine-forming) (EC 1.5.1.7). Genes: AC579_8320 (A0A139HIU5)
  L-saccharopine + NAD(+) + H2O = L-lysine + 2-oxoglutarate + NADH + H(+) [RHEA:12440]
